Nucleotide excision repair - Wolbachia sp. wRi
KEGG pathway wri03420
Organism: Wolbachia sp. wRi (Prokaryotes > Bacteria > Alphaproteobacteria > Wolbachia)
The steps and any description are KEGG's general ones. This genome's genes are matched to them by orthology.
Class: Genetic Information Processing > Replication and repair

## Genes
  ligA (WRi_006200): DNA ligase [K01972; EC 6.5.1.2]
  uvrD (WRi_009090): DNA helicase II [K03657; EC 5.6.2.4]
  uvrA (WRi_008740): excinuclease ABC subunit A [K03701]
  uvrB (WRi_008060): excinuclease ABC subunit B [K03702]
  uvrC (WRi_000980): excinuclease ABC subunit C [K03703]
